Ubiquinone and other terpenoid-quinone biosynthesis - Pseudomonas benzopyrenica
KEGG pathway pben00130
Organism: Pseudomonas benzopyrenica (Prokaryotes > Bacteria > other Gammaproteobacteria > Pseudomonas)
Genes are placed on KEGG's reference pathway by orthology. The organism may not use every step.
Only part of this genome's gene assignments is listed here.
Class: Metabolism > Metabolism of cofactors and vitamins

[Ubiquinone biosynthesis, prokaryotes, chorismate (+ polyprenyl-PP) => ubiquinol (module M00117, complete in this genome)]
(1) Chorismate <=> 4-Hydroxybenzoate. Reaction R01302.
(2) 4-Hydroxybenzoate + all-trans-Polyprenyl diphosphate => 4-Hydroxy-3-polyprenylbenzoate. all-trans-Polyprenyl diphosphate + 4-Hydroxybenzoate <=> 4-Hydroxy-3-polyprenylbenzoate + Diphosphate (R05000, EC 2.5.1.39). Catalysed by 4-hydroxybenzoate polyprenyltransferase: ubiA (V6W80_00425).
(3) 4-Hydroxy-3-polyprenylbenzoate => 2-Polyprenylphenol. 2-Polyprenylphenol + CO2 <=> 4-Hydroxy-3-polyprenylbenzoate (R04985, EC 4.1.1.98). Catalysed by 4-hydroxy-3-polyprenylbenzoate decarboxylase: ubiD (V6W80_22335); flavin prenyltransferase: ubiX (V6W80_21450).
(4) 2-Polyprenylphenol => 2-Polyprenyl-6-hydroxyphenol. Reaction R08768.
(5) 2-Polyprenyl-6-hydroxyphenol => 2-Polyprenyl-6-methoxyphenol. 2-Polyprenyl-6-hydroxyphenol + S-Adenosyl-L-methionine <=> 2-Polyprenyl-6-methoxyphenol + S-Adenosyl-L-homocysteine (R08769, EC 2.1.1.222). Catalysed by 2-polyprenyl-6-hydroxyphenyl methylase / 3-demethylubiquinone-9 3-methyltransferase: ubiG (V6W80_16345).
(6) 2-Polyprenyl-6-methoxyphenol => 2-Methoxy-6-all-trans-polyprenyl-1,4-benzoquinol. 2-Polyprenyl-6-methoxyphenol + Oxygen <=> 2-Methoxy-6-all-trans-polyprenyl-1,4-benzoquinol + H2O (R12658, EC 1.14.13.-). Catalysed by 2-octaprenyl-6-methoxyphenol hydroxylase: ubiH (V6W80_22270).
(7) 2-Methoxy-6-all-trans-polyprenyl-1,4-benzoquinol => 5-Methoxy-2-methyl-3-(all-trans-polyprenyl)benzene-1,4-diol. S-Adenosyl-L-methionine + 2-Methoxy-6-all-trans-polyprenyl-1,4-benzoquinol <=> S-Adenosyl-L-homocysteine + 5-Methoxy-2-methyl-3-(all-trans-polyprenyl)benzene-1,4-diol (R09737, EC 2.1.1.201). Catalysed by demethylmenaquinone methyltransferase / 2-methoxy-6-polyprenyl-1,4-benzoquinol methylase: ubiE (V6W80_03050).
(8) 5-Methoxy-2-methyl-3-(all-trans-polyprenyl)benzene-1,4-diol => 3-Demethylubiquinol. Reaction R12067.
(9) 3-Demethylubiquinol => Ubiquinol. S-Adenosyl-L-methionine + 3-Demethylubiquinol <=> S-Adenosyl-L-homocysteine + Ubiquinol (R12657, EC 2.1.1.64). Catalysed by 2-polyprenyl-6-hydroxyphenyl methylase / 3-demethylubiquinone-9 3-methyltransferase: ubiG.

[Further reactions]
  Demethylmenaquinol => Menaquinol. Demethylmenaquinol + S-Adenosyl-L-methionine <=> Menaquinol + S-Adenosyl-L-homocysteine (R09736, EC 2.1.1.163). Catalysed by demethylmenaquinone methyltransferase / 2-methoxy-6-polyprenyl-1,4-benzoquinol methylase: ubiE.
  Phylloquinone => Phylloquinol. Phylloquinone + NADH + H+ <=> Phylloquinol + NAD+ (R03816, EC 1.6.5.2). Catalysed by NAD(P)H dehydrogenase (quinone): wrbA (V6W80_06760).
  Menaquinone => Menaquinol. Menaquinone + H+ + NADH <=> Menaquinol + NAD+ (R02964, EC 1.6.5.2). Catalysed by NAD(P)H dehydrogenase (quinone): wrbA.
  4-Hydroxybenzoyl-CoA => 4-Hydroxybenzoate. 4-Hydroxybenzoyl-CoA + H2O <=> 4-Hydroxybenzoate + CoA (R01301, EC 3.1.2.23). Catalysed by 4-hydroxybenzoyl-CoA thioesterase: ybgC (V6W80_15635).
  2-Polyprenyl-6-methoxyphenol + Oxygen <=> 2-Polyprenyl-6-methoxy-1,4-benzoquinone + H2O (R08773, EC 1.14.13.-). Catalysed by 2-octaprenyl-6-methoxyphenol hydroxylase: ubiH.
  2-Polyprenyl-6-methoxy-1,4-benzoquinone + S-Adenosyl-L-methionine <=> 2-Polyprenyl-3-methyl-6-methoxy-1,4-benzoquinone + S-Adenosyl-L-homocysteine (R08774). Catalysed by demethylmenaquinone methyltransferase / 2-methoxy-6-polyprenyl-1,4-benzoquinol methylase: ubiE.

[Modules complete in this genome]
  Ubiquinone biosynthesis, prokaryotes, chorismate (+ polyprenyl-PP) => ubiquinol (M00117)
